Glutamate metabolism in Marinobacterium jannaschii DSM 6295
Subsystem of EMBL GEMs Marinobacterium jannaschii DSM 6295, a genome-scale metabolic model of Marinobacterium jannaschii DSM 6295. It holds 5 reactions and 7 genes.
The model file names no subsystems; reactions are grouped by the subsystem or pathway that their identifiers have in BiGG, VMH, KEGG or MetaCyc, so a group may be only a fragment of its pathway.

1. Glutaminase, EC 6.3.5.5
   L-Glutamine + H2O -> L-Glutamate + Ammonium  (periplasm)
   Genes: WP_027856240.1

2. Glutamine synthetase, EC 6.3.1.2
   ATP + L-Glutamate + Ammonium -> ADP + L-Glutamine + H+ + Phosphate  (cytosol)
   Genes: WP_027857164.1 or WP_027857966.1

3. Glutaminase, EC 6.3.5.5
   L-Glutamine + H2O -> L-Glutamate + Ammonium  (cytosol)
   Genes: WP_027856979.1

4. Glutamate dehydrogenase  NAD, EC 1.4.1.4
   L-Glutamate + H2O + NAD+ -> 2-Oxoglutarate + H+ + NADH + Ammonium  (cytosol)
   Genes: WP_027857208.1

5. Glutamate synthase (NADPH), EC 1.4.1.13
   2-Oxoglutarate + L-Glutamine + H+ + NADPH -> 2 L-Glutamate + NADP+  (cytosol)
   Genes: WP_027856723.1 and WP_027856724.1